Pentose phosphate pathway in Gossypium trilobum

Class: Carbohydrate degradation. Proteins placed by automatic annotation (unreviewed entries).

Sub-pathway: D-ribose 5-phosphate from D-ribulose 5-phosphate (non-oxidative stage)
Step 1 of 1: ribose-5-phosphate isomerase (EC 5.3.1.6). Genes: Gotri_022845 (A0A7J9DHX6), Gotri_013534 (A0A7J9DTU6), Gotri_014939 (A0A7J9DYE4), Gotri_019368 (A0A7J9ECM7)
  aldehydo-D-ribose 5-phosphate = D-ribulose 5-phosphate [RHEA:14657]

Sub-pathway: D-glyceraldehyde 3-phosphate and beta-D-fructose 6-phosphate from D-ribose 5-phosphate and D-xylulose 5-phosphate (non-oxidative stage)
Step 2 of 3: transaldolase (EC 2.2.1.2). Genes: Gotri_028119 (A0A7J9FQ43)
  D-sedoheptulose 7-phosphate + D-glyceraldehyde 3-phosphate = D-erythrose 4-phosphate + beta-D-fructose 6-phosphate [RHEA:17053]

Sub-pathway: D-ribulose 5-phosphate from D-glucose 6-phosphate (oxidative stage)
Step 1 of 3: glucose-6-phosphate dehydrogenase (NADP(+)) (EC 1.1.1.49); glucose-6-phosphate dehydrogenase [NAD(P)(+)] (EC 1.1.1.363). Genes: Gotri_021823 (A0A7J9DDY5), Gotri_028205 (A0A7J9FQL6)
  D-glucose 6-phosphate + NADP(+) = 6-phospho-D-glucono-1,5-lactone + NADPH + H(+) [RHEA:15841]
Step 2 of 3: 6-phosphogluconolactonase (EC 3.1.1.31). Genes: Gotri_014804 (A0A7J9DYQ4), Gotri_008848 (A0A7J9EL32), Gotri_000799 (A0A7J9FCJ0)
  6-phospho-D-glucono-1,5-lactone + H2O = 6-phospho-D-gluconate + H(+) [RHEA:12556]
Step 3 of 3: phosphogluconate dehydrogenase (NADP(+)-dependent, decarboxylating) (EC 1.1.1.44). Genes: Gotri_021243 (A0A7J9DBV4), Gotri_012255 (A0A7J9DPQ9)
  6-phospho-D-gluconate + NADP(+) = D-ribulose 5-phosphate + CO2 + NADPH [RHEA:10116]

Not placed at a step:
Other members. Genes: Gotri_024684 (A0A7J9DN94), Gotri_003150 (A0A7J9FAG9), Gotri_000090 (A0A7J9FHE4), Gotri_025172 (A0A7J9FNJ4), Gotri_025810 (A0A7J9FPV4), Gotri_027158 (A0A7J9FQE0)
